Organism: Miscanthus sinensis
Source: MapMan bin assignment (PLAZA 5.0)

Subunit alpha (6):
Misin16G205700, MisinT525900, Misin05G036700, Misin05G383600, Misin06G387900, Misin17G208200

Subunit beta (4):
Misin06G239900 Misin05G258600 Misin01G439500 Misin02G429000

MapMan bin: Cellular respiration > oxidative phosphorylation > cytochrome c reductase complex > peptidase component MPP heterodimer
Identifier: 2.4.3.3
Parent bin: Cellular respiration > oxidative phosphorylation > cytochrome c reductase complex
Child terms with annotated genes: Cellular respiration > oxidative phosphorylation > cytochrome c reductase complex > peptidase component MPP heterodimer > subunit alpha (6); Cellular respiration > oxidative phosphorylation > cytochrome c reductase complex > peptidase component MPP heterodimer > subunit beta (4)
